Carbohydrate-active enzymes of one genome, by CAZy family (locus or protein name [GenBank protein]).
Glycoside Hydrolases (GH) in 13 proteins; GlycosylTransferases (GT) in 71 proteins; Polysaccharide Lyases (PL) in 1 proteins; Carbohydrate Esterases (CE) in 3 proteins; Carbohydrate-Binding Modules (CBM) in 4 proteins

GH13
  Gmet_0833 [ABB31075.1]
  Gmet_2918 [ABB33136.1]
  Gmet_3468 [ABB33677.1]
  Gmet_3469 [ABB33678.1]
GH23
  Gmet_1377 [ABB31611.1]
  Gmet_1953 [ABB32182.1]
  Gmet_2556 [ABB32775.1]
  Gmet_3262 [ABB33475.1]
GH57
  Gmet_0448 [ABB30691.1]
  Gmet_3177 [ABB33390.1]
GH77
  Gmet_2391 [ABB32616.1]
GH166+CE21
  Gmet_1962 [ABB32191.1]
GT1
  Gmet_2041 [ABB32270.1]
GT2
  Gmet_0242 [ABB30487.1]
  Gmet_0589 [ABB30832.1]
  Gmet_0885 [ABB31127.1]
  Gmet_0919 [ABB31161.1]
  Gmet_1334 [ABB31569.1]
  Gmet_1493 [ABB31727.1]
  Gmet_1686 [ABB31917.1]
  Gmet_1870 [ABB32099.1]
  Gmet_2008 [ABB32237.1]
  Gmet_2010 [ABB32239.1]
  Gmet_2014 [ABB32243.1]
  Gmet_2174 [ABB32403.1]
  Gmet_2176 [ABB32405.1]
  Gmet_2179 [ABB32408.1]
  Gmet_2336 [ABB32561.1]
  Gmet_2342 [ABB32567.1]
  Gmet_2344 [ABB32569.1]
  Gmet_2740 [ABB32958.1]
  Gmet_2879 [ABB33097.1]
  Gmet_2884 [ABB33102.1]
  Gmet_2885 [ABB33103.1]
  Gmet_2892 [ABB33110.1]
GT4
  Gmet_0766 [ABB31008.1]
  Gmet_1408 [ABB31642.1]
  Gmet_1480 [ABB31714.1]
  Gmet_1492 [ABB31726.1]
  Gmet_1496 [ABB31730.1]
  Gmet_1498 [ABB31732.1]
  Gmet_1502 [ABB31736.1]
  Gmet_1969 [ABB32198.1]
  Gmet_2000 [ABB32229.1]
  Gmet_2001 [ABB32230.1]
  Gmet_1499 [ABB31733.1]
  Gmet_2004 [ABB32233.1]
  Gmet_2169 [ABB32398.1]
  Gmet_2171 [ABB32400.1]
  Gmet_2878 [ABB33096.1]
  Gmet_2880 [ABB33098.1]
  Gmet_2890 [ABB33108.1]
GT5
  Gmet_0707 [ABB30949.1]
  Gmet_3175 [ABB33388.1]
GT8
  Gmet_2334 [ABB32559.1]
GT9
  Gmet_0585 [ABB30828.1]
  Gmet_1410 [ABB31644.1]
  Gmet_2331 [ABB32556.1]
  Gmet_2341 [ABB32566.1]
  Gmet_2345 [ABB32570.1]
  Gmet_2881 [ABB33099.1]
GT11
  Gmet_1328 [ABB31563.1]
GT19
  Gmet_2350 [ABB32575.1]
GT21
  Gmet_2815 [ABB33033.1]
GT28
  Gmet_0412 [ABB30655.1]
GT30
  Gmet_2348 [ABB32573.1]
GT35
  Gmet_0940 [ABB31182.1]
  Gmet_2767 [ABB32985.1]
  Gmet_3159 [ABB33372.1]
GT51
  Gmet_0354 [ABB30597.1]
  Gmet_1671 [ABB31902.1]
  Gmet_3403 [ABB33615.1]
GT83
  Gmet_0887 [ABB31129.1]
GT117
  Gmet_1391 [ABB31625.1]
GT119
  Gmet_0411 (FtsW) [ABB30654.1]
  Gmet_0929 (RodA) [ABB31171.1]
GT121
  Gmet_2009 [ABB32238.1]
GT122
  Gmet_1330 [ABB31565.1]
GTnc
  Gmet_1329 [ABB31564.1]
  Gmet_1495 [ABB31729.1]
  Gmet_2894 (possible fragment) [ABB33112.1]
  Gmet_1331 [ABB31566.1]
  Gmet_0454 [ABB30697.1]
PLnc
  Gmet_1501 [ABB31735.1]
CE4
  Gmet_2023 [ABB32252.1]
CE11
  Gmet_2607 [ABB32826.1]
CBM48+GH13
  Gmet_3467 [ABB33676.1]
CBM50
  Gmet_1358 [ABB31592.1]
  Gmet_0889 [ABB31131.1]
CBM96
  Gmet_2608 [ABB32827.1]

This is Geobacter metallireducens GS-15.